# Monobactam biosynthesis - Crassaminicella indica
KEGG pathway cras00261
Organism: Crassaminicella indica (Prokaryotes > Bacteria > Clostridia > Crassaminicella)
Derived from the reference map by orthology, which does not show that the pathway is active here.
Class: Metabolism > Biosynthesis of other secondary metabolites

Reactions
  L-Aspartate => 4-Phospho-L-aspartate. ATP + L-Aspartate <=> ADP + 4-Phospho-L-aspartate (R00480, EC 2.7.2.4). Catalysed by aspartate kinase: KVH43_05845, dapG (KVH43_12185).
  Pyruvate + L-Aspartate 4-semialdehyde => (2S,4S)-4-Hydroxy-2,3,4,5-tetrahydrodipicolinate. L-Aspartate 4-semialdehyde + Pyruvate <=> (2S,4S)-4-Hydroxy-2,3,4,5-tetrahydrodipicolinate + H2O (R10147, EC 4.3.3.7). Catalysed by 4-hydroxy-tetrahydrodipicolinate synthase: dapA (KVH43_09330).
  (2S,4S)-4-Hydroxy-2,3,4,5-tetrahydrodipicolinate => 2,3,4,5-Tetrahydrodipicolinate. 2,3,4,5-Tetrahydrodipicolinate + NAD+ + H2O <=> (2S,4S)-4-Hydroxy-2,3,4,5-tetrahydrodipicolinate + NADH + H+ (R04198, EC 1.17.1.8). Catalysed by 4-hydroxy-tetrahydrodipicolinate reductase: dapB (KVH43_09325).
  (2S,4S)-4-Hydroxy-2,3,4,5-tetrahydrodipicolinate => 2,3,4,5-Tetrahydrodipicolinate. 2,3,4,5-Tetrahydrodipicolinate + NADP+ + H2O <=> (2S,4S)-4-Hydroxy-2,3,4,5-tetrahydrodipicolinate + NADPH + H+ (R04199, EC 1.17.1.8). Catalysed by 4-hydroxy-tetrahydrodipicolinate reductase: dapB.

Other genes on the map
  KVH43_09335: aspartate-semialdehyde dehydrogenase [K00133; EC 1.2.1.11]
